Photosynthesis > photophosphorylation > photosystem II > photosynthetic acclimation > regulatory phosphorylation > protein kinase (STN8)
Calamus simplicifolius, MapMan bin assignment (PLAZA 5.0)

Identifier: 1.1.1.5.1.2
Parent bin: Photosynthesis > photophosphorylation > photosystem II > photosynthetic acclimation > regulatory phosphorylation

Genes assigned to this bin (1):
- CALSI_Maker00016004
